Corynebacterium pseudotuberculosis phoP
=======================================

Carbohydrate-active enzymes of this genome, by CAZy family (locus or protein name [GenBank protein]).
Taxonomy ID: 1719
Lineage: cellular organisms; Bacteria; Bacillati; Actinomycetota; Actinomycetes; Mycobacteriales; Corynebacteriaceae; Corynebacterium
Glycoside Hydrolases (GH) in 18 proteins; GlycosylTransferases (GT) in 26 proteins; Carbohydrate Esterases (CE) in 5 proteins; Carbohydrate-Binding Modules (CBM) in 3 proteins

GH3
  CpphoP_0699 (NagA) [AQU90283.1]
GH13
  CpphoP_1814 (GlgE) [AQU91334.1]
  CpphoP_0051 (MalL) [AQU89661.1]
GH15
  CpphoP_2101 [AQU91610.1]
GH18
  CpphoP_0741 [AQU90322.1]
GH25
  CpphoP_0071 [AQU89681.1]
GH32
  CpphoP_1888 (ScrB) [AQU91407.1]
GH33
  neuraminidase (NanH) [AQU90003.1]
GH76
  CpphoP_0772 [AQU90350.1]
GH77
  CpphoP_1116 (MalQ) [AQU90665.1]
GH183
  CpphoP_0205 [AQU89808.1]
GHnc
  CpphoP_2082 (RpfA) [AQU91595.1]
  CpphoP_1995 (RpfB) [AQU91510.1]
  CpphoP_1962 (LpqU) [AQU91479.1]
  CpphoP_2062 [AQU91576.1]
GT2
  CpphoP_0525 (WbbL) [AQU90114.1]
  CpphoP_0116 (Glft1) [AQU89726.1]
  CpphoP_1649 (Ppm1) [AQU91178.1]
  CpphoP_0672 (Glft2) [AQU90256.1]
GT4
  CpphoP_1479 (PimA) [AQU91010.1]
  CpphoP_0271 (MshA) [AQU89871.1]
  CpphoP_1238 (PimB) [AQU90781.1]
  CpphoP_1886 (GlgA) [AQU91405.1]
  CpphoP_0315 (fragment) [AQU89915.1]
  CpphoP_0693 [AQU90277.1]
GT20
  CpphoP_0880 (OtsA) [AQU90456.1]
GT28
  CpphoP_1262 (MurG) [AQU90805.1]
GT35
  CpphoP_1311 (GlgP) [AQU90854.1]
GT39
  CpphoP_2003 [AQU91518.1]
GT51
  CpphoP_2110 (Pbp1A) [AQU91619.1]
  CpphoP_0213 (Pbpb1) [AQU89814.1]
GT53
  CpphoP_0107 (EmbC) [AQU89717.1]
GT81
  CpphoP_1892 [AQU91411.1]
GT85
  CpphoP_0108 (AftA) [AQU89718.1]
GT87
  CpphoP_0816 [AQU90392.1]
  CpphoP_0631 [AQU90216.1]
  CpphoP_0677 [AQU90261.1]
GT89
  CpphoP_0675 [AQU90259.1]
GT119
  CpphoP_1261 (Ftsw1) [AQU90804.1]
  CpphoP_0039 (FtsW) [AQU89650.1]
GTnc
  CpphoP_1464 [AQU91001.1]
CE1
  CpphoP_0678 (CmtC) [AQU90262.1]
  CpphoP_0676 (CmtB) [AQU90260.1]
CE9
  CpphoP_2134 (Naga1) [AQU91643.1]
CE14
  CpphoP_1905 (MshB) [AQU91424.1]
  CpphoP_1951 (McA) [AQU91469.1]
CBM48+GH13
  CpphoP_1290 (Glgx2) [AQU90833.1]
  CpphoP_1972 (PulA) [AQU91488.1]
  CpphoP_1815 (GlgB) [AQU91335.1]